L-serine biosynthesis in Phreatobacter cathodiphilus

Class: Amino-acid biosynthesis. Proteins placed by automatic annotation (unreviewed entries).

Sub-pathway: L-serine from 3-phospho-D-glycerate
Step 1 of 3: phosphoglycerate dehydrogenase (EC 1.1.1.95); 2-oxoglutarate reductase (EC 1.1.1.399). Genes: C6569_12250 (A0A2S0NC62), C6569_12335 (A0A2S0NCY6)
  (2R)-3-phosphoglycerate + NAD(+) = 3-phosphooxypyruvate + NADH + H(+) [RHEA:12641]
  (R)-2-hydroxyglutarate + NAD(+) = 2-oxoglutarate + NADH + H(+) [RHEA:49612]
Step 2 of 3: phosphoserine transaminase (EC 2.6.1.52). Genes: C6569_12255 (A0A2S0NCA2)
  O-phospho-L-serine + 2-oxoglutarate = 3-phosphooxypyruvate + L-glutamate [RHEA:14329]
  4-(phosphooxy)-L-threonine + 2-oxoglutarate = (R)-3-hydroxy-2-oxo-4-phosphooxybutanoate + L-glutamate [RHEA:16573]
Step 3 of 3: phosphoserine phosphatase (EC 3.1.3.3). Genes: serB (C6569_03720, A0A2S0NHV7)
  O-phospho-D-serine + H2O = D-serine + phosphate [RHEA:24873]
  O-phospho-L-serine + H2O = L-serine + phosphate [RHEA:21208]
